Organism: Capsicum annuum
Source: MapMan bin assignment (PLAZA 5.0)

2-isopropylmalate synthase (2):
CAN.G136.14, CAN.G653.6

Isopropylmalate isomerase heterodimer (3):
CAN.G524.11 CAN.G62.23 CAN.G638.35

3-isopropylmalate dehydrogenase (1):
CAN.G610.41

MapMan bin: Amino acid metabolism > biosynthesis > pyruvate family > pyruvate-derived amino acids > leucine
Identifier: 4.1.3.2.5
Parent bin: Amino acid metabolism > biosynthesis > pyruvate family > pyruvate-derived amino acids
Child terms with annotated genes: Amino acid metabolism > biosynthesis > pyruvate family > pyruvate-derived amino acids > leucine > 2-isopropylmalate synthase (2); Amino acid metabolism > biosynthesis > pyruvate family > pyruvate-derived amino acids > leucine > isopropylmalate isomerase heterodimer (3); Amino acid metabolism > biosynthesis > pyruvate family > pyruvate-derived amino acids > leucine > 3-isopropylmalate dehydrogenase (1)
